Regulon: Aco004364 targets
Species: Ananas comosus
Database: PlantRegMap
Method: promoter scan with the factor's binding motif, no further support

Genes with the motif in their promoter (240):
Aco000348, Aco000390, Aco000436, Aco000478, Aco001241, Aco001256, Aco001470, Aco001474, Aco001637, Aco002045, Aco002090, Aco002129, Aco002140, Aco002409, Aco002505, Aco002512, Aco002608, Aco002885, Aco002906, Aco002932, Aco002933, Aco002980, Aco003028, Aco003045, Aco003199,
Aco003473, Aco003564, Aco003626, Aco003674, Aco003709, Aco003804, Aco003810, Aco003879, Aco004159, Aco004173, Aco004213, Aco004214, Aco004461, Aco004632, Aco004986, Aco004989, Aco005038, Aco005190, Aco005350, Aco005439, Aco005631, Aco005890, Aco005895, Aco006063, Aco006163,
Aco006217, Aco006345, Aco006526, Aco006745, Aco007272, Aco007430, Aco007489, Aco007694, Aco008000, Aco008098, Aco008168, Aco008186, Aco008338, Aco008563, Aco008774, Aco009136, Aco009273, Aco009458, Aco009632, Aco009750, Aco010000, Aco010149, Aco010172, Aco010415, Aco010811,
Aco010841, Aco011032, Aco011040, Aco011429, Aco011476, Aco011477, Aco011690, Aco011727, Aco011744, Aco011770, Aco011870, Aco011890, Aco011915, Aco012018, Aco012065, Aco012250, Aco012255, Aco012266, Aco012376, Aco012472, Aco012624, Aco013028, Aco013048, Aco013407, Aco013499,
Aco013519, Aco013530, Aco013840, Aco013905, Aco013921, Aco014069, Aco014135, Aco014265, Aco014457, Aco014579, Aco014640, Aco014648, Aco014893, Aco014993, Aco015083, Aco015405, Aco015406, Aco015419, Aco015679, Aco015705, Aco015717, Aco015753, Aco015867, Aco016018, Aco016561,
Aco016650, Aco016696, Aco016773, Aco017167, Aco017403, Aco017421, Aco017688, Aco017709, Aco017807, Aco017832, Aco017899, Aco017905, Aco017935, Aco017987, Aco017988, Aco018062, Aco018171, Aco018312, Aco018397, Aco018477, Aco018650, Aco018671, Aco018781, Aco018863, Aco018984,
Aco018996, Aco019083, Aco019264, Aco019301, Aco019493, Aco019741, Aco019799, Aco019818, Aco019903, Aco020149, Aco020187, Aco020289, Aco020316, Aco020406, Aco020534, Aco020603, Aco020740, Aco020756, Aco020814, Aco020827, Aco020880, Aco020907, Aco021294, Aco021669, Aco021879,
Aco021965, Aco022295, Aco022296, Aco022297, Aco022298, Aco022299, Aco022508, Aco022564, Aco022649, Aco022661, Aco022666, Aco022734, Aco022928, Aco023098, Aco023563, Aco023600, Aco023981, Aco024111, Aco024141, Aco024365, Aco024714, Aco024723, Aco024871, Aco025144, Aco025885,
Aco026036, Aco026082, Aco026126, Aco026183, Aco026422, Aco026570, Aco026795, Aco026854, Aco027030, Aco027097, Aco027722, Aco027724, Aco027900, Aco027927, Aco028037, Aco028126, Aco028169, Aco028391, Aco028419, Aco028589, Aco028861, Aco029279, Aco029342, Aco029350, Aco029397,
Aco029696, Aco029772, Aco029867, Aco030176, Aco030429, Aco030836, Aco030947, Aco031113, Aco031126, Aco031179, Aco031186, Aco031192, Aco031519, Aco031545, Aco031680
